Protein homeostasis > ubiquitin-proteasome system > 26S proteasome > 20S core particle > alpha-type components > component alpha type-5
Durio zibethinus, MapMan bin assignment (PLAZA 5.0)

Identifier: 19.2.5.1.1.5
Parent bin: Protein homeostasis > ubiquitin-proteasome system > 26S proteasome > 20S core particle > alpha-type components

Genes assigned to this bin (3):
- Duzib160G0218
- Duzib192G0206
- Duzib235G0618
